Pathway: Selenocompound metabolism - Nocardioides seonyuensis
KEGG pathway nsn00450
Organism: Nocardioides seonyuensis (Prokaryotes > Bacteria > Actinomycetota > Nocardioides)
Derived from the reference map by orthology, which does not show that the pathway is active here.
Only part of this genome's gene assignments is listed here.
Class: Metabolism > Metabolism of other amino acids

Reactions:
* L-Selenocysteine => L-Alanine + Hydrogen selenide. L-Selenocysteine + Reduced acceptor <=> Hydrogen selenide + L-Alanine + Acceptor (R03599, EC 4.4.1.16). Catalysed by cysteine desulfurase / selenocysteine lyase: EXE58_18070.
* Hydrogen selenide => Selenophosphoric acid. ATP + Hydrogen selenide + H2O <=> AMP + Selenophosphoric acid + Orthophosphate (R03595, EC 2.7.9.3). Catalysed by selenide, water dikinase: selD (EXE58_05820).
* L-Seryl-tRNA(Sec) + Selenophosphoric acid => L-Selenocysteinyl-tRNA(Sec). L-Seryl-tRNA(Sec) + Selenophosphoric acid <=> L-Selenocysteinyl-tRNA(Sec) + Orthophosphate (R08219, EC 2.9.1.1). Catalysed by L-seryl-tRNA(Ser) seleniumtransferase: EXE58_05830.
* Selenate => Adenylyl selenate. ATP + Selenate <=> Diphosphate + Adenylyl selenate (R04929, EC 2.7.7.4). Catalysed by sulfate adenylyltransferase subunit 1: cysN (EXE58_10665); sulfate adenylyltransferase subunit 2: cysD (EXE58_10670).
* L-Selenocysteine => L-Selenocystathionine. O-Phosphorylhomoserine + L-Selenocysteine <=> L-Selenocystathionine + Orthophosphate (R04944, EC 2.5.1.48). Catalysed by cystathionine gamma-synthase: EXE58_01070, EXE58_03185.
* L-Selenocystathionine => Selenohomocysteine. L-Selenocystathionine + H2O <=> Selenohomocysteine + Ammonia + Pyruvate (R04941, EC 4.4.1.13). Catalysed by cysteine-S-conjugate beta-lyase: EXE58_08625.
* Selenohomocysteine => L-Selenomethionine. Selenohomocysteine + 5-Methyltetrahydropteroyltri-L-glutamate <=> L-Selenomethionine + Tetrahydropteroyltri-L-glutamate (R09365, EC 2.1.1.13). Catalysed by 5-methyltetrahydrofolate--homocysteine methyltransferase: metH (EXE58_17745).
* L-Selenomethionine => Methaneselenol. L-Selenomethionine + H2O <=> Methaneselenol + Ammonia + 2-Oxobutanoate (R04770, EC 4.4.1.11). Catalysed by methionine-gamma-lyase: EXE58_08825.
* L-Selenomethionine => Selenomethionyl-tRNA(Met). ATP + L-Selenomethionine + tRNA(Met) <=> AMP + Diphosphate + Selenomethionyl-tRNA(Met) (R04773, EC 6.1.1.10). Catalysed by methionyl-tRNA synthetase: EXE58_01785.
* L-Selenocysteine => L-Selenocystathionine. O-Succinyl-L-homoserine + L-Selenocysteine <=> L-Selenocystathionine + Succinate (R04946, EC 2.5.1.48). Catalysed by cystathionine gamma-synthase: EXE58_01070, EXE58_03185.
* Selenite => Hydrogen selenide. Hydrogen selenide + 3 NADP+ + 3 H2O <=> Selenite + 3 NADPH + 5 H+ (R03596, EC 1.8.1.9). Catalysed by thioredoxin reductase (NADPH): trxB (EXE58_08090).
* Methylselenic acid => Methaneselenol. 2 NADPH + 2 H+ + Methylselenic acid <=> 2 NADP+ + 2 H2O + Methaneselenol (R09372, EC 1.8.1.9). Catalysed by thioredoxin reductase (NADPH): trxB.
